Pyridoxine 5'-phosphate biosynthesis in Pogona vitticeps

Class: Cofactor biosynthesis. Proteins placed by automatic annotation (unreviewed entries).

Sub-pathway: pyridoxine 5'-phosphate from D-erythrose 4-phosphate
Step 3 of 5: phosphoserine transaminase (EC 2.6.1.52). Genes: PSAT1 (A0A6J0T4H1)
  O-phospho-L-serine + 2-oxoglutarate = 3-phosphooxypyruvate + L-glutamate [RHEA:14329]
